Benzoate degradation - Elioraea tepida
KEGG pathway elio00362
Organism: Elioraea tepida (Prokaryotes > Bacteria > Alphaproteobacteria > Elioraea)
The steps and any description are KEGG's general ones. This genome's genes are matched to them by orthology.
Class: Metabolism > Xenobiotics biodegradation and metabolism

## Reactions
- cis,cis-Muconate <=> (S)-5-Oxo-2,5-dihydrofuran-2-acetate (R06989, EC 5.5.1.1). Catalysed by muconate cycloisomerase: KO353_14990.
- Cyclohexane-1-carboxylate => trans-4-Hydroxycyclohexanecarboxylate. Cyclohexane-1-carboxylate + 2 Reduced ferredoxin + Oxygen + 2 H+ <=> trans-4-Hydroxycyclohexanecarboxylate + 2 Oxidized ferredoxin + H2O (R13327, EC 1.14.15.40). Catalysed by ferredoxin, 2Fe-2S: KO353_10120.
- 3-Oxoadipate => 3-Oxoadipyl-CoA. Succinyl-CoA + 3-Oxoadipate <=> Succinate + 3-Oxoadipyl-CoA (R02990, EC 2.8.3.6). Catalysed by 3-oxoadipate CoA-transferase, alpha subunit: KO353_08530; 3-oxoadipate CoA-transferase, beta subunit: KO353_08525.
- 2-Carboxy-2,5-dihydro-5-oxofuran-2-acetate <=> 2-Oxo-2,3-dihydrofuran-5-acetate. 2-Carboxy-2,5-dihydro-5-oxofuran-2-acetate <=> 2-Oxo-2,3-dihydrofuran-5-acetate + CO2 (R03470, EC 4.1.1.44). Catalysed by 4-carboxymuconolactone decarboxylase: KO353_05980.
- Glutaryl-CoA => Crotonoyl-CoA. Glutaryl-CoA + Electron-transferring flavoprotein <=> Crotonoyl-CoA + Reduced electron-transferring flavoprotein + CO2 (R02488, EC 1.3.8.6). Catalysed by glutaryl-CoA dehydrogenase: KO353_11450.
- Crotonoyl-CoA => (S)-3-Hydroxybutanoyl-CoA. (S)-3-Hydroxybutanoyl-CoA <=> Crotonoyl-CoA + H2O (R03026, EC 4.2.1.17). Catalysed by enoyl-CoA hydratase: KO353_10575.
- (S)-3-Hydroxybutanoyl-CoA => Acetoacetyl-CoA. (S)-3-Hydroxybutanoyl-CoA + NADP+ <=> Acetoacetyl-CoA + NADPH + H+ (R01976, EC 1.1.1.157). Catalysed by 3-hydroxybutyryl-CoA dehydrogenase: KO353_08790, KO353_10805.
- Acetoacetyl-CoA => Acetyl-CoA. 2 Acetyl-CoA <=> CoA + Acetoacetyl-CoA (R00238, EC 2.3.1.9). Catalysed by acetyl-CoA C-acetyltransferase: KO353_10430, KO353_14455.

## Compounds on the reference map, across all species
Pyruvate; Acetyl-CoA; Oxaloacetate; Acetaldehyde; Catechol; Succinyl-CoA; Phenol; 4-Hydroxybenzoate; Benzoate; 2,3-Dihydroxybenzoate; 3,4-Dihydroxybenzoate; Acetoacetyl-CoA; Benzoyl-CoA; Glutaryl-CoA; Hydroquinone; 3-Hydroxybenzoate; 2-Hydroxy-2,4-pentadienoate; 2,5-Dihydroxybenzoate; 2-Hydroxymuconate semialdehyde; 3-Oxoadipate; Crotonoyl-CoA; Pimeloyl-CoA; (S)-3-Hydroxybutanoyl-CoA; 3-Carboxy-cis,cis-muconate; 2-Carboxy-2,5-dihydro-5-oxofuran-2-acetate; Benzene; Resorcinol; 2-Maleylacetate; 3-Oxoadipyl-CoA; Glutaconyl-1-CoA; cis,cis-Muconate; 2-Hydroxymuconate; 4-Methoxybenzoate; Benzene-1,2,4-triol; 4-Hydroxybenzoyl-CoA; gamma-Oxalocrotonate; 2-Oxo-2,3-dihydrofuran-5-acetate; 4-Hydroxy-2-oxopentanoate; 2-Pyrone-4,6-dicarboxylate; 3-Hydroxy-cis,cis-muconate; 4-Oxocyclohexanecarboxylate; cis-1,2-Dihydrobenzene-1,2-diol; 4-Carboxy-4-hydroxy-2-oxoadipate; (1E,3E)-4-Hydroxybuta-1,3-diene-1,2,4-tricarboxylate; trans-4-Hydroxycyclohexanecarboxylate; (1E)-4-Oxobut-1-ene-1,2,4-tricarboxylate; 3-Carboxy-2-hydroxymuconate semialdehyde; 4-Carboxy-2-hydroxymuconate semialdehyde; 3-Carboxy-2,5-dihydro-5-oxofuran-2-acetate; 2-Hydroxy-2-hydropyrone-4,6-dicarboxylate; Parapyruvate; 4-Methylene-2-oxoglutarate; (1R,6S)-1,6-Dihydroxycyclohexa-2,4-diene-1-carboxylate; Cyclohexa-1,5-diene-1-carbonyl-CoA; 2-Aminobenzenesulfonate; 3-Sulfocatechol; 3-Hydroxypimeloyl-CoA; 3-Oxopimeloyl-CoA; 6-Carboxyhex-2-enoyl-CoA; 6-Hydroxycyclohex-1-ene-1-carbonyl-CoA; Cyclohexa-2,5-diene-1-carbonyl-CoA; Cyclohexa-1,4-diene-1-carbonyl-CoA; Cyclohex-1-ene-1-carbonyl-CoA; 2-Hydroxycyclohexane-1-carbonyl-CoA; 2-Oxocyclohexane-1-carbonyl-CoA; 6-Oxocyclohex-1-ene-1-carbonyl-CoA; Cyclohexane-1-carboxylate; Cyclohexane-1-carbonyl-CoA; 5-Carboxy-2-pentenoyl-CoA; (S)-5-Oxo-2,5-dihydrofuran-2-acetate; 3,4-Didehydroadipyl-CoA; 3,4-Didehydroadipyl-CoA semialdehyde; 2,3-Epoxy-2,3-dihydrobenzoyl-CoA; 2,6-Dihydroxybenzoate; cis-4-Hydroxycyclohexane-1-carboxylate; 4-Oxocyclohex-2-ene-1-carboxylate; 4-Oxocyclohex-2,5-dienecarboxylate

## Related pathways
- Glycolysis / Gluconeogenesis; Citrate cycle (TCA cycle); Tyrosine metabolism; Phenylalanine metabolism; Chlorocyclohexane and chlorobenzene degradation; Aminobenzoate degradation; Folate biosynthesis
